Organism: Pantoea latae. Proteins placed by automatic annotation (unreviewed entries).

Other members. Genes: glgX (B2J69_03675, A0A1V9DP37)

Pathway: glycogen degradation (glycan degradation) in Pantoea latae.
